RNA biosynthesis > RNA polymerase II-dependent transcription > transcription termination
Solanum tuberosum, MapMan bin assignment (PLAZA 5.0)

Identifier: 15.3.6
Parent bin: RNA biosynthesis > RNA polymerase II-dependent transcription
Child terms with annotated genes: RNA biosynthesis > RNA polymerase II-dependent transcription > transcription termination > R-loop removal (10)

RNA biosynthesis > RNA polymerase II-dependent transcription > transcription termination > R-loop removal (10):
LOC102588814, LOC102594258, PGSC0003DMG400027494, LOC102584300, LOC102591820, PGSC0003DMG402016626, LOC102598621, LOC102591092, PGSC0003DMG400035480, LOC102597228
